Organism: Candidatus Afipia apatlaquensis. Proteins placed by automatic annotation (unreviewed entries).

Sub-pathway: UDP from UMP (UMPK route)
Step 1 of 1: UMP kinase (EC 2.7.4.22). Genes: pyrH (G4V63_28855, A0A7C9VJV6)
  UMP + ATP = UDP + ADP [RHEA:24400]

Sub-pathway: CTP from UDP
Step 2 of 2: CTP synthase (glutamine hydrolyzing) (EC 6.3.4.2). Genes: G4V63_19880 (A0A7C9RHQ1), G4V63_21905 (A0A7C9RHS8)
  UTP + L-glutamine + ATP + H2O = CTP + L-glutamate + ADP + phosphate + 2 H(+) [RHEA:26426]

Pathway: CTP biosynthesis via de novo pathway (pyrimidine metabolism) in Candidatus Afipia apatlaquensis.
